TCA cycle in Maliibacterium massiliense Marseille-P3954

Genome GCF_900604345.1 (Clostridia); 5 of 16 orthologous groups present.

- GltA, Citrate synthase (COG0372; EC 2.3.3.16): ED704_RS11230 (WP_197714824.1, 463 aa)
  oxaloacetate + acetyl-CoA + H2O = citrate + CoA + H(+)
- AcnA, Aconitase A (COG1048; EC 4.2.1.3): ED704_RS06170 (WP_122012628.1, 746 aa)
  citrate = D-threo-isocitrate
- Icd, Isocitrate dehydrogenase (COG0538; EC 1.1.1.42): ED704_RS02020 (WP_122013585.1, 405 aa)
  D-threo-isocitrate + NADP(+) = 2-oxoglutarate + CO2 + NADPH
- FumC, Fumarase hydratase, class II (COG0114; EC 4.2.1.2): ED704_RS04180 (WP_122013617.1, 458 aa)
  (S)-malate = fumarate + H2O
- Mdh, Malate dehydrogenase (COG0039; EC 1.1.1.37): ED704_RS04185 (WP_122012272.1, 315 aa), ED704_RS09740 (WP_122013227.1, 317 aa)
  (S)-malate + NAD(+) = oxaloacetate + NADH + H(+)
Not found in this genome: AcnB (COG1049), IcdM (COG2838), LeuB (COG0473), SucA (COG0567), SucD (COG0074), SucC (COG0045), SdhA (COG1053), SdhB/FrdB (COG0479), TtdA (COG1951), FumA (COG1838), AllD (COG2055)
